Hydrolases: acting on acid anhydrides (EC 3.6) in the metabolic network bigg_iAF1260 of Escherichia coli (strain K12)

- Guanosine-5'-triphosphate,3'-diphosphate diphosphatase (GTPDPDP): guanosine 3'-diphosphate 5'-triphosphate + H2O => guanosine 3',5'-bis(diphosphate) + H(+) + phosphate [cytoplasm]. Genes: gpp. EC 3.6.1.40
- Inorganic triphosphatase (PPA2): triphosphate + H2O => diphosphate + phosphate [cytoplasm]. Genes: umpG or ppx. EC 3.6.1.25
- Thiamin pyrophosphatase (TDP): thiamine diphosphate + H2O => H(+) + thiamine phosphate + phosphate [cytoplasm]. Genes: nudJ. EC 3.6.1.15
- GDP-mannose phyrophosphatase (GDPMNP): GDP-alpha-D-mannose + H2O => GMP + alpha-D-mannose 1-phosphate + 2 H(+) [cytoplasm]. Genes: nudK. EC 3.6.1.21
- Inorganic diphosphatase (PPA): diphosphate + H2O => H(+) + 2 phosphate [cytoplasm]. Genes: umpG or ppa or ppx. EC 3.6.1.1
- NAD diphosphatase (NADDP): NAD(+) + H2O => AMP + 2 H(+) + beta-nicotinamide D-ribonucleotide [cytoplasm]. Genes: ligA or nudC. EC 3.6.1.22
- Nucleoside-triphosphatase (dITP) (NTP11): dITP + H2O => H(+) + dIDP + phosphate [cytoplasm]. Genes: yjjX. EC 3.6.1.15
- Nucleoside triphosphate pyrophosphorylase (dgtp) (NTPP1): dGTP + H2O => diphosphate + H(+) + dGMP [cytoplasm]. Genes: mazG or mutT. EC 3.6.1.55, 3.6.1.8
- Nucleoside triphosphate pyrophosphorylase (ditp) (NTPP10): dITP + H2O => diphosphate + dIMP + H(+) [cytoplasm]. Genes: rdgB. EC 3.6.1.66
- Nucleoside triphosphate pyrophosphorylase (atp) (NTPP6): ATP + H2O => diphosphate + AMP + H(+) [cytoplasm]. Genes: mazG. EC 3.6.1.8
- Phosphoribosyl-ATP pyrophosphatase (PRATPP): 1-(5-Phosphoribosyl)-ATP + H2O => diphosphate + H(+) + 1-(5-Phosphoribosyl)-AMP [cytoplasm]. Genes: hisI. EC 3.6.1.31
- UDP-N-acetyl-D-galactosamine pyrophosphohydrolase (periplasm) (UACGALPpp): UDP-N-acetyl-alpha-D-galactosamine + H2O => UMP + N-acetyl-alpha-D-galactosamine 1-phosphate + 2 H(+) [periplasmic space]. Genes: ushA. EC 3.6.1.45
- UDP-N-acetyl-D-glucosamine pyrophosphohydrolase (periplasm) (UACGAMPpp): UDP-N-acetyl-alpha-D-glucosamine + H2O => UMP + N-acetyl-alpha-D-glucosamine 1-phosphate + 2 H(+) [periplasmic space]. Genes: ushA. EC 3.6.1.45
- UDP-D-glucuronate pyrophosphohydrolase (periplasm) (UGLCURPpp): UDP-alpha-D-glucuronate + H2O => 1-phospho-alpha-D-glucuronate + UMP + 2 H(+) [periplasmic space]. Genes: ushA. EC 3.6.1.45
- UDPgalactose pyrophosphohydrolase (UDPGALPpp): UDP-alpha-D-galactose + H2O => UMP + alpha-D-galactose 1-phosphate + 2 H(+) [periplasmic space]. Genes: ushA. EC 3.6.1.45
- UDP-sugar hydrolase (USHD): UDP-2-N,3-O-bis[(3R)-3-hydroxytetradecanoyl]-alpha-D-glucosamine + H2O => UMP + 2 H(+) + 2-N,3-O-bis[(3R)-3-hydroxytetradecanoyl]-alpha-D-glucosaminyl 1-phosphate [cytoplasm]. Genes: lpxH. EC 3.6.1.54
- Dihydroneopterin monophosphate dephosphorylase (DNMPPA): 7,8-dihydroneopterin 3'-phosphate + H2O => a 7,8-dihydroneopterin + phosphate [cytoplasm]. EC 3.6.1, 3.6.1.-
- UDPglucose pyrophosphohydrolase (UDPGPpp): UDP-alpha-D-glucose + H2O => UMP + D-glucopyranose 1-phosphate + 2 H(+) [periplasmic space]. Genes: ushA. EC 3.6.1.45
- ATP maintenance requirement (ATPM/NTP1): ATP + H2O => ADP + H(+) + phosphate [cytoplasm]. Genes: rsgA or hscC. EC 3.6.4.13, 5.6.2.4, 3.6.4.12, 5.6.2.3
- CDP-Diacylglycerol pyrophostatase (n-C14:0) (CDAPPA140): CDP-1,2-ditetradecanoylglycerol + H2O => CMP + 2 H(+) + dimyristoyl phosphatidic acid [cytoplasm]. Genes: cdh. EC 3.6.1.26
- CDP-Diacylglycerol pyrophostatase (n-C14:1) (CDAPPA141): CDP-1,2-ditetradec-7-enoylglycerol + H2O => CMP + H(+) + 1,2-ditetradec-7-enoyl-sn-glycerol 3-phosphate [cytoplasm]. Genes: cdh. EC 3.6.1.26
- CDP-Diacylglycerol pyrophostatase (n-C16:0) (CDAPPA160): 1,2-dihexadecanoyl-sn-glycero-3-CDP + H2O => CMP + 2 H(+) + 1,2-dihexadecanoyl-sn-glycero-3-phosphate [cytoplasm]. Genes: cdh. EC 3.6.1.26
- CDP-Diacylglycerol pyrophostatase (n-C16:1) (CDAPPA161): CDP-1,2-dihexadec-9-enoylglycerol + H2O => CMP + H(+) + 1,2-dihexadec-9-enoyl-sn-glycerol 3-phosphate [cytoplasm]. Genes: cdh. EC 3.6.1.26
- CDP-Diacylglycerol pyrophostatase (n-C18:0) (CDAPPA180): CDP-1,2-dioctadecanoylglycerol + H2O => CMP + 3-(Phosphonooxy)-1,2-propanediyl dioctadecanoate [cytoplasm]. Genes: cdh. EC 3.6.1.26
- CDP-Diacylglycerol pyrophostatase (n-C18:1) (CDAPPA181): CDP-1,2-dioctadec-11-enoylglycerol + H2O => CMP + H(+) + 1,2-dioctadec-11-enoyl-sn-glycerol 3-phosphate [cytoplasm]. Genes: cdh. EC 3.6.1.26
- GDP-mannose mannosyl hydrolase (GDPMNH): GDP-alpha-D-mannose + H2O => GDP + D-mannose + H(+) [cytoplasm]. Genes: gmm. EC 3.6.1
- Gp4G hydrolase (GP4GH): P(1),P(4)-bis(5'-guanosyl) tetraphosphate + H2O => 2 GDP + 2 H(+) [cytoplasm]. Genes: apaH. EC 3.6.1.41
- Nucleoside-triphosphatase (XTP) (NTP12): XTP + H2O => H(+) + XDP + phosphate [cytoplasm]. Genes: yjjX. EC 3.6.1.73
- Nucleoside-triphosphatase (GTP) (periplasm) (NTP3pp): GTP + H2O => GDP + H(+) + phosphate [periplasmic space]. Genes: appA. EC 3.6.5.n1, 3.6.5.4, 3.6.5.2, 3.6.5.3
- Nucleoside-triphosphatase (GTP) (NTP3): GTP + H2O => GDP + H(+) + phosphate [cytoplasm]. Genes: rsgA. EC 3.6.5.n1, 3.6.5.4, 3.6.5.2, 3.6.5.3
- Nucleoside-triphosphatase (CTP) (NTP5): CTP + H2O => CDP + H(+) + phosphate [cytoplasm]. Genes: rsgA. EC 3.6.1.5, 3.6.1.15
- Nucleoside triphosphate pyrophosphorylase (xtp) (NTPP11): XTP + H2O => XMP + diphosphate + H(+) [cytoplasm]. Genes: rdgB. EC 3.6.1.66
- Nucleoside triphosphate pyrophosphorylase (gtp) (NTPP2): GTP + H2O => GMP + diphosphate + H(+) [cytoplasm]. Genes: mazG or mutT. EC 3.6.1.55, 3.6.1.8
- Nucleoside triphosphate pyrophosphorylase (ctp) (NTPP4): CTP + H2O => CMP + diphosphate + H(+) [cytoplasm]. Genes: mazG or nudG. EC 3.6.1.65, 3.6.1.8
- Nucleoside triphosphate pyrophosphorylase (utp) (NTPP8): UTP + H2O => diphosphate + UMP + H(+) [cytoplasm]. Genes: mazG. EC 3.6.1.8
- Nucleoside triphosphate pyrophosphorylase (itp) (NTPP9): ITP + H2O => IMP + diphosphate + H(+) [cytoplasm]. Genes: rdgB. EC 3.6.1.66
- Nucleoside-triphosphatase (ITP) (NTP10): ITP + H2O => IDP + H(+) + phosphate [cytoplasm]. Genes: rsgA or yjjX. EC 3.6.1.73
- Ap4A hydrolase (AP4AH): P(1),P(4)-bis(5'-adenosyl) tetraphosphate + H2O => 2 ADP + 2 H(+) [cytoplasm]. Genes: apaH. EC 3.6.1.41
- CDP-Diacylglycerol pyrophostatase (n-C12:0) (CDAPPA120): CDP-1,2-didodecanoylglycerol + H2O => CMP + H(+) + 1,2-didodecanoyl-sn-glycerol 3-phosphate [cytoplasm]. Genes: cdh. EC 3.6.1.26
- ADPribose diphosphatase (ADPRDP): ADP-beta-D-ribose + H2O => alpha-D-ribofuranose 5-phosphate + AMP + 2 H(+) [cytoplasm]. Genes: nudE. EC 3.6.1.13, 3.6.1.53
- Dihydroneopterin triphosphate pyrophosphatase (DNTPPA): 7,8-dihydroneopterin 3'-triphosphate + H2O => diphosphate + 7,8-dihydroneopterin 3'-phosphate + H(+) [cytoplasm]. Genes: mutT or nudB. EC 3.6.1.67
- 2-Methyl-4-amino-5-hydroxymethylpyrimidine diphosphatase (2MAHMP): 4-amino-2-methyl-5-(diphosphooxymethyl)pyrimidine + H2O => 4-amino-2-methyl-5-(phosphooxymethyl)pyrimidine + H(+) + phosphate [cytoplasm]. Genes: cof or nudJ. EC 3.6.1
- Ap5A hydrolase (AP5AH): P(1),P(5)-bis(5'-adenosyl) pentaphosphate + H2O => ADP + ATP + 2 H(+) [cytoplasm]. Genes: apaH. EC 3.6.1.41
- Nucleoside triphosphate pyrophosphorylase (datp) (NTPP5): dATP + H2O => diphosphate + H(+) + dAMP [cytoplasm]. Genes: mazG or nudB. EC 3.6.1.8
- Nucleoside triphosphate pyrophosphorylase (dctp) (NTPP3): dCTP + H2O => diphosphate + H(+) + dCMP [cytoplasm]. Genes: nudI or mazG or nudG. EC 3.6.1.12, 3.6.1.9, 3.6.1.23, 3.6.1.65
- Nucleoside triphosphate pyrophosphorylase (dttp) (NTPP7): dTTP + H2O => diphosphate + H(+) + dTMP [cytoplasm]. Genes: nudI or mazG. EC 3.6.1.9, 3.6.1.23, 3.6.1.8
- DUTP diphosphatase (DUTPDP): dUTP + H2O => diphosphate + H(+) + dUMP [cytoplasm]. Genes: dut or nudI. EC 3.6.1.23, 3.6.1.9
